Redox homeostasis > thiol-based redox regulation
Oryza alta, MapMan bin assignment (PLAZA 5.0)

Identifier: 10.4
Parent bin: Redox homeostasis
Child terms with annotated genes: Redox homeostasis > thiol-based redox regulation > thioredoxin reductase activities (13); Redox homeostasis > thiol-based redox regulation > peroxiredoxin activities (17); Redox homeostasis > thiol-based redox regulation > thioredoxin activities (51); Redox homeostasis > thiol-based redox regulation > methionine sulfoxide reductase activities (12)

Redox homeostasis > thiol-based redox regulation > thioredoxin reductase activities (13):
- GWHGAZTO050300
- GWHGAZTO045412
- GWHGAZTO071369
- GWHGAZTO072046
- GWHGAZTO096800
- GWHGAZTO019701
- GWHGAZTO092895
- GWHGAZTO094542
- GWHGAZTO030591
- GWHGAZTO038352
- GWHGAZTO080245
- GWHGAZTO087117
- GWHGAZTO020409

Redox homeostasis > thiol-based redox regulation > peroxiredoxin activities (17):
- GWHGAZTO040199
- GWHGAZTO088466
- GWHGAZTO070498
- GWHGAZTO079188
- GWHGAZTO068692
- GWHGAZTO004363
- GWHGAZTO054345
- GWHGAZTO086196
- GWHGAZTO045211
- GWHGAZTO037330
- GWHGAZTO092756
- GWHGAZTO016953
- GWHGAZTO018888
- GWHGAZTO056705
- GWHGAZTO039706
- GWHGAZTO045213
- GWHGAZTO029487

Redox homeostasis > thiol-based redox regulation > thioredoxin activities (51):
GWHGAZTO091063, GWHGAZTO051259, GWHGAZTO048308, GWHGAZTO074642, GWHGAZTO040003, GWHGAZTO058889, GWHGAZTO031335, GWHGAZTO094897, GWHGAZTO057802, GWHGAZTO005465, GWHGAZTO074643, GWHGAZTO091065, GWHGAZTO084572, GWHGAZTO013959, GWHGAZTO031606, GWHGAZTO043522, GWHGAZTO024533, GWHGAZTO091348, GWHGAZTO082000, GWHGAZTO006571, GWHGAZTO041058, GWHGAZTO024534, GWHGAZTO046075, GWHGAZTO022314, GWHGAZTO023817,
GWHGAZTO097695, GWHGAZTO045614, GWHGAZTO074638, GWHGAZTO074639, GWHGAZTO027169, GWHGAZTO082229, GWHGAZTO042349, GWHGAZTO021047, GWHGAZTO032949, GWHGAZTO035637, GWHGAZTO007074, GWHGAZTO074640, GWHGAZTO043795, GWHGAZTO073993, GWHGAZTO081256, GWHGAZTO032108, GWHGAZTO033185, GWHGAZTO000685, GWHGAZTO088774, GWHGAZTO053409, GWHGAZTO090049, GWHGAZTO091070, GWHGAZTO081030, GWHGAZTO093105, GWHGAZTO073069,
GWHGAZTO021458

Redox homeostasis > thiol-based redox regulation > methionine sulfoxide reductase activities (12):
- GWHGAZTO009842
- GWHGAZTO024145
- GWHGAZTO030137
- GWHGAZTO034744
- GWHGAZTO036836
- GWHGAZTO038706
- GWHGAZTO062107
- GWHGAZTO074313
- GWHGAZTO079825
- GWHGAZTO083653
- GWHGAZTO085723
- GWHGAZTO087431
